Pathway: Cobalamin transport and metabolism - Xanthomonas albilineans
KEGG pathway xal04980
Organism: Xanthomonas albilineans (Prokaryotes > Bacteria > other Gammaproteobacteria > Xanthomonas)
The steps and any description are KEGG's general ones. This genome's genes are matched to them by orthology.
Class: Organismal Systems > Digestive system

[Interactions and regulation (reference wiring, genes placed by orthology)]
* XALC_2759 [MMAB] activates Cob(II)alamin by binding.

[Genes]
* XALC_2759: putative adenosyl transferase protein [K00798; EC 2.5.1.17]
* XALC_1766: probable 5-methyltetrahydrofolate-homocysteine methyltransferase (fragment) protein [K00548; EC 2.1.1.13]
* XALC_1767: probable 5-methyltetrahydrofolate-homocysteine methyltransferase (fragment) protein [K00548; EC 2.1.1.13]
